L-phenylalanine biosynthesis in Sediminibacillus albus

Class: Amino-acid biosynthesis. Proteins placed by automatic annotation (unreviewed entries).

Sub-pathway: phenylpyruvate from prephenate
Step 1 of 1: prephenate dehydratase (EC 4.2.1.51). Genes: pheA (SAMN05216243_3018, A0A1G9BMA2)
  prephenate + H(+) = 3-phenylpyruvate + CO2 + H2O [RHEA:21648]
